L-leucine biosynthesis in Alysiella filiformis DSM 16848

Class: Amino-acid biosynthesis. Proteins placed by automatic annotation (unreviewed entries).

Sub-pathway: L-leucine from 3-methyl-2-oxobutanoate
Step 1 of 4: 2-isopropylmalate synthase (EC 2.3.3.13). Genes: leuA (SAMN02746062_01536, A0A286EE42)
  3-methyl-2-oxobutanoate + acetyl-CoA + H2O = (2S)-2-isopropylmalate + CoA + H(+) [RHEA:21524]
Step 2 of 4: 3-isopropylmalate dehydratase (EC 4.2.1.33). Genes: leuD (SAMN02746062_00580, A0A286E617), leuC (SAMN02746062_00586, A0A286E634)
  (2R,3S)-3-isopropylmalate = (2S)-2-isopropylmalate [RHEA:32287]
Step 3 of 4: 3-isopropylmalate dehydrogenase (EC 1.1.1.85). Genes: leuB (SAMN02746062_00576, A0A286E606)
  (2R,3S)-3-isopropylmalate + NAD(+) = 4-methyl-2-oxopentanoate + CO2 + NADH [RHEA:32271]
Step 4 of 4: branched-chain-amino-acid transaminase (EC 2.6.1.42). Genes: ilvE (SAMN02746062_01266, A0A286EC32)
  L-leucine + 2-oxoglutarate = 4-methyl-2-oxopentanoate + L-glutamate [RHEA:18321]
  L-isoleucine + 2-oxoglutarate = (S)-3-methyl-2-oxopentanoate + L-glutamate [RHEA:24801]
  L-valine + 2-oxoglutarate = 3-methyl-2-oxobutanoate + L-glutamate [RHEA:24813]
